One subsystem of Gut microbiome atlas model msp_1284, a genome-scale metabolic model of unclassified Bacteroides (metagenomic species pangenome msp_1284): 6 reactions.
The model file names no subsystems; reactions are grouped by the subsystem or pathway that their identifiers have in BiGG, VMH, KEGG or MetaCyc, so a group may be only a fragment of its pathway.

1. L-Glutamate:NADP+ oxidoreductase (deaminating), EC 1.4.1.3, 1.4.1.4
   NADPH + NH3 + 2-Oxoglutarate + H+ -> H2O + NADP + L-Glutamate  (cytosol)

2. L-Glutamate 1-carboxy-lyase, EC 4.1.1.15, 4.1.1.19
   L-Glutamate + H+ -> CO2 + GABA  (cytosol)

3. 4-Aminobutanoate:2-oxoglutarate aminotransferase, EC 2.6.1.19
   2-Oxoglutarate + GABA <-> L-Glutamate + 4-Oxobutanoate  (cytosol)

4. L-Aspartate:2-oxoglutarate aminotransferase, EC 2.6.1.1
   2-Oxoglutarate + L-Aspartate <-> L-Glutamate + Oxaloacetate  (cytosol)

5. L-Asparagine amidohydrolase, EC 3.5.1.1, 3.5.1.38
   H2O + L-Asparagine -> NH3 + L-Aspartate  (cytosol)

6. L-Aspartic acid:oxygen oxidoreductase (deaminating), EC 1.4.3.2, 1.4.3.16
   H2O + O2 + L-Aspartate -> NH3 + H2O2 + Oxaloacetate  (cytosol)

Subsystem: Alanine, aspartate and glutamate metabolism